Pathway: Cobalamin transport and metabolism - Athalassotoga saccharophila
KEGG pathway asac04980
Organism: Athalassotoga saccharophila (Prokaryotes > Bacteria > Thermotogota > Athalassotoga)
The steps and any description are KEGG's general ones. This genome's genes are matched to them by orthology.
Class: Organismal Systems > Digestive system

[Interactions and regulation (reference wiring, genes placed by orthology)]
* ATHSA_1491 [MMAB] activates Cob(II)alamin by binding.
* Cobamide coenzyme binds ATHSA_1800 [MMAA].

[Genes]
* ATHSA_1491: cob(I)yrinic acid a,c-diamide adenosyltransferase [K00798; EC 2.5.1.17]
* ATHSA_1800: putative GTPase [K07588; EC 3.6.5.-]
* ATHSA_1606: methionine synthase [K00548; EC 2.1.1.13]
